Glutathione metabolism in Flavobacterium johnsoniae UW101

Class: Sulfur metabolism. Proteins placed by automatic annotation (unreviewed entries).

Member: glutathione gamma-glutamate hydrolase (EC 3.4.19.13); gamma-glutamyltransferase (EC 2.3.2.2). Genes: Fjoh_4506 (A5FBB1)
  glutathione + H2O = L-cysteinylglycine + L-glutamate [RHEA:28807]
  an N-terminal (5-L-glutamyl)-[peptide] + an alpha-amino acid = 5-L-glutamyl amino acid + an N-terminal L-alpha-aminoacyl-[peptide] [RHEA:23904]
  an S-substituted glutathione + H2O = an S-substituted L-cysteinylglycine + L-glutamate [RHEA:59468]
